N-acetylmuramate degradation in Flavobacterium zepuense

Class: Amino-sugar metabolism. Proteins placed by automatic annotation (unreviewed entries).

Member: N-acetylmuramic acid 6-phosphate etherase (EC 4.2.1.126). Genes: murQ (FMM05_10990, A0A552V1L0)
  N-acetyl-D-muramate 6-phosphate + H2O = N-acetyl-D-glucosamine 6-phosphate + (R)-lactate [RHEA:26410]
